1,4-dihydroxy-2-naphthoate biosynthesis in Nocardia vermiculata

Class: Quinol/quinone metabolism. Proteins placed by automatic annotation (unreviewed entries).

Sub-pathway: 1,4-dihydroxy-2-naphthoate from chorismate
Step 2 of 7: 2-succinyl-5-enolpyruvyl-6-hydroxy-3-cyclohexene-1-carboxylic-acid synthase (EC 2.2.1.9). Genes: menD (HGA08_29045, A0A846Y7B1)
  isochorismate + 2-oxoglutarate + H(+) = 5-enolpyruvoyl-6-hydroxy-2-succinyl-cyclohex-3-ene-1-carboxylate + CO2 [RHEA:25593]
Step 4 of 7: o-succinylbenzoate synthase (EC 4.2.1.113). Genes: menC (HGA08_26195, A0A846Y731)
  (1R,6R)-6-hydroxy-2-succinyl-cyclohexa-2,4-diene-1-carboxylate = 2-succinylbenzoate + H2O [RHEA:10196]
Step 6 of 7: 1,4-dihydroxy-2-naphthoyl-CoA synthase (EC 4.1.3.36). Genes: menB (HGA08_29030, A0A846Y8R6)
  2-succinylbenzoyl-CoA + H(+) = 1,4-dihydroxy-2-naphthoyl-CoA + H2O [RHEA:26562]
